Exchange and demand reactions in Belliella baltica DSM 15883
Subsystem of EMBL GEMs Belliella baltica DSM 15883, a genome-scale metabolic model of Belliella baltica DSM 15883. It holds 136 reactions.

Boundary reactions, extracellular space, both ways: (S)-Propane-1,2-diol; D-Glucose; H2O; H+; 2-Phosphoglycolate; 3,4-Dihydroxybenzoate; L-Leucine; 3'-AMP; 3-Methylbutanoic acid; 4-Hydroxybenzaldehyde; 4-Hydroxybenzoate; L-Alanine; Chloride; L-Arabinose; L Arabinitol; 4-Aminobutanoate; Acetoacetate; Acetaldehyde; N-Acetyl-D-glucosamine; Acetate; Choline; Phosphate; Ammonium; L-Malate; D-Alanyl-D-alanine; D-Alanine; Glycine; L-Arginine; Cys-Gly; Maltose; Amylose (n=300 repeat units, alpha-1,4-glc); D Arabinose; Fe3+; Ornithine; L-Aspartate; Potassium; L-Proline; Cellobiose; Methanol; Butyrate (n-C4:0); Benzaldehyde; Benzoate; Calcium; Choline sulfate; Citrate; Magnesium; Mn2+; Co2+; Zinc; Succinate; Formate; CO2; Cu2+; Cu+; O2; L-Glutamate; Cytidine; Decanoate (n-C10:0); Deoxycytidine; D-Serine; D-Galacturonate; Ethanolamine; Ethanol; H2; Fe2+; Enterochelin; Fe-enterobactin; Folate; Sn-Glycero-3-phosphoethanolamine; Glycerophosphoglycerol; D-Galactose; D-Galactarate; Galactomannan(n=4 repeat units mannose, alpha-1,4 man); Galactomannan (n=600 repeat units mannose, alpha-1,4 man); Galactomannan(n=6 repeat units mannose, alpha-1,4 man); Galactitol; Reduced glutathione; D-Gluconate; D-Glucuronate; D-Glyceraldehyde; Glycolate; Glycogen (n=1500 repeat units) (glc alpha 1,4/6 glc); Glycerol; Oxidized glutathione; Hydrogen peroxide; Guanine; Hydrogen sulfide; Hexanesulfonate; 4-Hydroxyphenylacetate; Hypoxanthine; Taurine; Isobutyrate; Indole 3 acetaldehyde; L-Isoleucine; Myo-Inositol; KDO(2)-lipid IV(A); Alpha L Arabinan; Lactose; L-Lactate; Maltoheptaose; Molybdate; Undecaprenyl diphosphate; NMN; Nitrite; Nitrate; Uridine; Octanoate (n-C8:0); Phenylacetic acid; (R)-Pantothenate; Propionate (n-C3:0); Putrescine; Pyridoxine; Pyruvate; Sulfate; Urate; Raffinose; Ribitol; Spermidine; Urea; Salmochelin-S4-Fe-III; Salmochelin-S4; Sulfur; Sucrose; Thiamin; Thymidine; Toluene; Trehalose; Undecaprenyl phosphate; Xylan (12 backbone units, 3 glcur side chain); Xylan (4 backbone units, 1 glcur side chain); Xylan (8 backbone units, 2 glcur side chain); D-Xylose; L-Xylulose.
Boundary reactions, cytosol, leaves the system: Bis-molybdopterin guanine dinucleotide; Heme O; Siroheme.